KDO(2)-lipid A biosynthesis in Frateuria aurantia DSM 6220

Class: Glycolipid biosynthesis. Proteins placed by automatic annotation (unreviewed entries).

Sub-pathway: KDO(2)-lipid A from CMP-3-deoxy-D-manno-octulosonate and lipid IV(A)
Step 3 of 4: Kdo2-lipid IVA acyltransferase (EC 2.3.1.241). Genes: lpxL (Fraau_0488, H8L4E2)
  an alpha-Kdo-(2->4)-alpha-Kdo-(2->6)-lipid IVA + a fatty acyl-[ACP] = an alpha-Kdo-(2->4)-alpha-Kdo-(2->6)-(acyl)-lipid IVA + holo-[ACP] [RHEA:69396]

Not placed at a step:
Other members. Genes: acpP (Fraau_1397, H8L5S7)
